Organism: Symmachiella dynata. Proteins placed by automatic annotation (unreviewed entries).

Sub-pathway: L-glutamate 5-semialdehyde from L-glutamate
Step 1 of 2: glutamate 5-kinase (EC 2.7.2.11). Genes: proB (Mal52_54750, A0A517ZWS8)
  L-glutamate + ATP = L-glutamyl 5-phosphate + ADP [RHEA:14877]
Step 2 of 2: glutamate-5-semialdehyde dehydrogenase (EC 1.2.1.41). Genes: proA_4 (Mal52_46340, A0A517ZUH7)
  L-glutamate 5-semialdehyde + phosphate + NADP(+) = L-glutamyl 5-phosphate + NADPH + H(+) [RHEA:19541]

Sub-pathway: L-proline from L-glutamate 5-semialdehyde
Step 1 of 1: pyrroline-5-carboxylate reductase (EC 1.5.1.2). Genes: proC (Mal52_39180, A0A517ZSK0)
  L-proline + NAD(+) = (S)-1-pyrroline-5-carboxylate + NADH + 2 H(+) [RHEA:14105]
  L-proline + NADP(+) = (S)-1-pyrroline-5-carboxylate + NADPH + 2 H(+) [RHEA:14109]

Pathway: L-proline biosynthesis (amino-acid biosynthesis) in Symmachiella dynata.
